A KEGG organism pathway
Organism: Providencia rustigianii (Prokaryotes > Bacteria > Enterobacteria > Providencia)
Genes are placed on KEGG's reference pathway by orthology. The organism may not use every step.

[Interactions and regulation (reference wiring, genes placed by orthology)]
ptsI_1 activates ptsH by phosphorylation.
ptsH activates crr_1/crr_2, ptsG_1, the complex of ptsG_2 + crr_1/crr_2, NCTC6933_00922 [scrA], the complex of murP + crr_1/crr_2, the complex of manZ_2 + manY + manX_2, the complex of levE + manZ_1 + agaC + manX_1, manX_1 and the complex of ulaA_1/ulaA_3 + ulaC_1/ulaC_2 + ulaA_1/ulaB by phosphorylation.
crr_1/crr_2 is linked to D-Glucose 6-phosphate (relation type not given).
The complex of manZ_2 + manY + manX_2 is linked to D-Mannose 6-phosphate (relation type not given).
ptsG_1 is linked to N-Acetyl-D-glucosamine 6-phosphate (relation type not given).
The complex of ptsG_2 + crr_1/crr_2 is linked to Maltose 6'-phosphate/D-Glucose 6-phosphate (relation type not given).
NCTC6933_00922 [scrA] is linked to Sucrose 6-phosphate (relation type not given).
crr_1/crr_2 is linked to Arbutin 6-phosphate/Salicin 6-phosphate/6-Phospho-beta-D-glucosyl-(1,4)-D-glucose (relation type not given).
manX_1 is linked to D-Galactosamine 6-phosphate (relation type not given).
The complex of levE + manZ_1 + agaC + manX_1 is linked to N-Acetyl-D-galactosamine 6-phosphate (relation type not given).
The complex of murP + crr_1/crr_2 is linked to N-Acetylmuramic acid 6-phosphate (relation type not given).
crr_1/crr_2 is linked to alpha,alpha'-Trehalose 6-phosphate (relation type not given).
The complex of ulaA_1/ulaA_3 + ulaC_1/ulaC_2 + ulaA_1/ulaB is linked to L-Ascorbate 6-phosphate (relation type not given).
D-Glucose is linked to crr_1/crr_2 (relation type not given).
D-Mannose is linked to the complex of manZ_2 + manY + manX_2 (relation type not given).
lacC is linked to beta-D-Fructose 1,6-bisphosphate (relation type not given).
N-Acetyl-D-glucosamine is linked to ptsG_1 (relation type not given).
Maltose/D-Glucose is linked to the complex of ptsG_2 + crr_1/crr_2 (relation type not given).
ptsI_2 activates ptsO by phosphorylation.
ptsO activates ptsN by phosphorylation.
Sucrose is linked to NCTC6933_00922 [scrA] (relation type not given).
Arbutin/Salicin/Cellobiose is linked to crr_1/crr_2 (relation type not given).
N-Acetyl-D-galactosamine is linked to the complex of levE + manZ_1 + agaC + manX_1 (relation type not given).
D-Galactosamine is linked to manX_1 (relation type not given).
Nitrogen is linked to ptsN (relation type not given).
alpha,alpha-Trehalose is linked to crr_1/crr_2 (relation type not given).
N-Acetylmuramate is linked to the complex of murP + crr_1/crr_2 (relation type not given).
Ascorbate is linked to the complex of ulaA_1/ulaA_3 + ulaC_1/ulaC_2 + ulaA_1/ulaB (relation type not given).

[Genes]
ptsI_1 (NCTC6933_02484): Phosphoenolpyruvate-protein phosphotransferase [K08483; EC 2.7.3.9]
ptsH (NCTC6933_02483): Phosphocarrier protein HPr [K02784]
crr_1 (NCTC6933_02485): Glucose-specific phosphotransferase enzyme IIA component [K02777; EC 2.7.1.-]
crr_2 (NCTC6933_02486): Glucose-specific phosphotransferase enzyme IIA component [K02777; EC 2.7.1.-]
ptsG_1 (NCTC6933_01080): EIICBA-Glc [K02804; EC 2.7.1.193]
ptsG_2 (NCTC6933_03458): EIICBA-Glc [K02791; EC 2.7.1.199, 2.7.1.208]
NCTC6933_00922: PTS system EIIBC component SA0186 [K02810; EC 2.7.1.211]
murP (NCTC6933_00416): EIIBC-MurNAc [K11192; EC 2.7.1.192]
manX_2 (NCTC6933_02077): EIIAB-Man [K02794; EC 2.7.1.191]
manY (NCTC6933_02078): PTS system mannose-specific EIIC component [K02795]
manZ_2 (NCTC6933_02079): PTS system mannose-specific EIID component [K02796]
manX_1 (NCTC6933_00764): EIIAB-Man [K02744; EC 2.7.1.-]
levE (NCTC6933_00761): Fructose-specific phosphotransferase enzyme IIB component [K02745; EC 2.7.1.-]
agaC (NCTC6933_00762): PTS system N-acetylgalactosamine-specific EIIC component 1 [K02746]
manZ_1 (NCTC6933_00763): PTS system mannose-specific EIID component [K02747]
ulaC_1 (NCTC6933_00027): Ascorbate-specific phosphotransferase enzyme IIA component [K02821; EC 2.7.1.194]
ulaC_2 (NCTC6933_01595): Ascorbate-specific phosphotransferase enzyme IIA component [K02821; EC 2.7.1.194]
ulaA_1 (NCTC6933_00028): Ascorbate-specific PTS system EIIC component [K02822, K03475; EC 2.7.1.194]
ulaB (NCTC6933_01594): Ascorbate-specific phosphotransferase enzyme IIB component [K02822; EC 2.7.1.194]
ulaA_3 (NCTC6933_01592): Ascorbate-specific PTS system EIIC component [K03475]
lacC (NCTC6933_02235): Tagatose-6-phosphate kinase [K00882; EC 2.7.1.56]
ptsI_2 (NCTC6933_03195): Phosphoenolpyruvate-protein phosphotransferase [K08484; EC 2.7.3.9]
ptsO (NCTC6933_03336): Phosphocarrier protein NPr [K08485]
ptsN (NCTC6933_03334): Nitrogen regulatory protein [K02806; EC 2.7.1.-]

This pathway is Phosphotransferase system (PTS) - Providencia rustigianii.
KEGG pathway prj02060
Class: Environmental Information Processing > Membrane transport

The phosphoenolpyruvate (PEP)-dependent phosphotransferase system (PTS) is a major mechanism used by bacteria for uptake of carbohydrates, particularly hexoses, hexitols, and disaccharides, where the source of energy is from PEP. The PTS consists of two general components, enzyme I (EI) and histidine phosphocarrier protein (HPr), and of membrane-bound sugar specific permeases (enzymes II). Each enzyme II (EII) complex consists of one or two hydrophobic integral membrane domains (domains C and D) and two hydrophilic domains (domains A and B). EII complexes may exist as distinct proteins or as a single multidomain protein. The PTS catalyzes the uptake of carbohydrates and their conversion into their respective phosphoesters during transport. There are four successive phosphoryl transfers in the PTS. Initial autophosphorylation of EI, using PEP as a substrate, is followed by transfer of the phosphoryl group from EI to HPr. EIIA catalyzes the self-phosphoryl transfer from HPr after which the phosphoryl group is transferred to histidine or cysteine residues of EIIB. The sugar is transported through the membrane-bound EIIC and is phosphorylated by the appropriate sugar-specific EIIB.
